7-cyano-7-deazaguanine biosynthesis in Streptococcus infantis ATCC 700779

Class: Purine metabolism. Proteins placed by automatic annotation (unreviewed entries).

Member: 6-carboxytetrahydropterin synthase (EC 4.1.2.50). Genes: queD (HMPREF9423_1776, E8K2R3)
  7,8-dihydroneopterin 3'-triphosphate + H2O = 6-carboxy-5,6,7,8-tetrahydropterin + triphosphate + acetaldehyde + 2 H(+) [RHEA:27966]
Member: 7-carboxy-7-deazaguanine synthase (EC 4.3.99.3). Genes: queE (HMPREF9423_1775, E8K2R2)
  6-carboxy-5,6,7,8-tetrahydropterin + H(+) = 7-carboxy-7-carbaguanine + NH4(+) [RHEA:27974]
Member: 7-cyano-7-deazaguanine synthase (EC 6.3.4.20). Genes: exsB (HMPREF9423_1777, E8K2R4)
  7-carboxy-7-carbaguanine + NH4(+) + 2 ATP = 7-cyano-7-carbaguanine + 2 AMP + 2 diphosphate + 2 H(+) [RHEA:27982]
